Pathway: Limonene and pinene degradation - Sulfitobacter albidus
KEGG pathway sual00903
Organism: Sulfitobacter albidus (Prokaryotes > Bacteria > Alphaproteobacteria > Sulfitobacter)
The steps and any description are KEGG's general ones. This genome's genes are matched to them by orthology.
Class: Metabolism > Metabolism of terpenoids and polyketides

[Reactions]
* Perillyl aldehyde => Perillic acid. Perillyl aldehyde + H2O + NAD+ <=> Perillic acid + NADH + H+ (R06366, EC 1.2.1.3). Catalysed by aldehyde dehydrogenase (NAD+): KDD17_00010, KDD17_02760, KDD17_04265.

[Other genes on the map]
* KDD17_00515: alpha/beta hydrolase
